Menaquinone biosynthesis in Ureibacillus yapensis

Class: Quinol/quinone metabolism. Proteins placed by automatic annotation (unreviewed entries).

Sub-pathway: menaquinol from 1,4-dihydroxy-2-naphthoate
Step 1 of 2: 1,4-dihydroxy-2-naphthoate polyprenyltransferase (EC 2.5.1.74). Genes: menA (D1B33_12025, A0A396SDE0)
  an all-trans-polyprenyl diphosphate + 1,4-dihydroxy-2-naphthoate + H(+) = a 2-demethylmenaquinol + CO2 + diphosphate [RHEA:26478]
Step 2 of 2: demethylmenaquinone methyltransferase (EC 2.1.1.163). Genes: menG (D1B33_00265, A0A396SFN2)
  a 2-demethylmenaquinol + S-adenosyl-L-methionine = a menaquinol + S-adenosyl-L-homocysteine + H(+) [RHEA:42640]

Not placed at a step:
Member: o-succinylbenzoate synthase (EC 4.2.1.113). Genes: menC (D1B33_16340, A0A396SB37)
  (1R,6R)-6-hydroxy-2-succinyl-cyclohexa-2,4-diene-1-carboxylate = 2-succinylbenzoate + H2O [RHEA:10196]
Member: o-succinylbenzoate--CoA ligase (EC 6.2.1.26). Genes: menE (D1B33_16170, A0A396S4Y3)
  2-succinylbenzoate + ATP + CoA = 2-succinylbenzoyl-CoA + AMP + diphosphate [RHEA:17009]
Member: 2-succinyl-5-enolpyruvyl-6-hydroxy-3-cyclohexene-1-carboxylic-acid synthase (EC 2.2.1.9). Genes: menD (D1B33_16190, A0A396S3S0)
  isochorismate + 2-oxoglutarate + H(+) = 5-enolpyruvoyl-6-hydroxy-2-succinyl-cyclohex-3-ene-1-carboxylate + CO2 [RHEA:25593]
Member: 2-succinyl-6-hydroxy-2,4-cyclohexadiene-1-carboxylate synthase (EC 4.2.99.20). Genes: menH (D1B33_16185, A0A396S4A3)
  5-enolpyruvoyl-6-hydroxy-2-succinyl-cyclohex-3-ene-1-carboxylate = (1R,6R)-6-hydroxy-2-succinyl-cyclohexa-2,4-diene-1-carboxylate + pyruvate [RHEA:25597]
Member: 1,4-dihydroxy-2-naphthoyl-CoA synthase (EC 4.1.3.36). Genes: menB (D1B33_16180, A0A396S483), menB (D1B33_05850, A0A396SRC5)
  2-succinylbenzoyl-CoA + H(+) = 1,4-dihydroxy-2-naphthoyl-CoA + H2O [RHEA:26562]
